Organism: Phyllostachys edulis
Source: MapMan bin assignment (PLAZA 5.0)

Genes assigned to this bin (2):
- PH02Gene05735
- PH02Gene42368

MapMan bin: RNA processing > messenger ribonucleoparticle (mRNP) export > TREX/THO mRNP trafficking complex > THO subcomplex > component THOC2/Tho2
Identifier: 16.10.1.1.2
Parent bin: RNA processing > messenger ribonucleoparticle (mRNP) export > TREX/THO mRNP trafficking complex > THO subcomplex
